Caffeine metabolism - Pectinophora gossypiella (pink bollworm)
KEGG pathway pgw00232
Organism: Pectinophora gossypiella (pink bollworm) (Eukaryotes > Animals > Insects > Lepidoptera)
Genes are placed on KEGG's reference pathway by orthology. The organism may not use every step.
Class: Metabolism > Biosynthesis of other secondary metabolites

[Reactions]
* 1-Methylxanthine => 1-Methyluric acid. 1-Methylxanthine + H2O + Oxygen <=> 1-Methyluric acid + Hydrogen peroxide (R07942, EC 1.17.3.2). Catalysed by xanthine dehydrogenase/oxidase: ry (126367987), Xdh2 (126367988), 126373064, 126373065, 126373076, 126373077, 126373246, 126373277, 126373278, 126373432.
* 1,3,7-Trimethyluric acid => 3,6,8-Trimethylallantoin. 1,3,7-Trimethyluric acid + Oxygen + 2 H2O <=> 3,6,8-Trimethylallantoin + CO2 + Hydrogen peroxide (R07981, EC 1.7.3.3). Catalysed by urate oxidase: Uro (126366337).
* 1,7-Dimethylxanthine => 1,7-Dimethyluric acid. 1,7-Dimethylxanthine + Oxygen + H2O <=> 1,7-Dimethyluric acid + Hydrogen peroxide (R07977, EC 1.17.3.2). Catalysed by xanthine dehydrogenase/oxidase: ry, Xdh2, 126373064, 126373065, 126373076, 126373077, 126373246, 126373277, 126373278, 126373432.
* Theobromine => 3,7-Dimethyluric acid. Theobromine + H2O + Oxygen <=> 3,7-Dimethyluric acid + Hydrogen peroxide (R07978, EC 1.17.3.2). Catalysed by xanthine dehydrogenase/oxidase: ry, Xdh2, 126373064, 126373065, 126373076, 126373077, 126373246, 126373277, 126373278, 126373432.
* 7-Methylxanthine => 7-Methyluric acid. 7-Methylxanthine + Oxygen + H2O <=> 7-Methyluric acid + Hydrogen peroxide (R07979, EC 1.17.3.2). Catalysed by xanthine dehydrogenase/oxidase: ry, Xdh2, 126373064, 126373065, 126373076, 126373077, 126373246, 126373277, 126373278, 126373432.
